Organism: Cenchrus purpureus
Source: MapMan bin assignment (PLAZA 5.0)

Cysteine desulfurase component NFS2 (1):
GWHGAORA016282

Cysteine desulfurase activator component (1):
GWHGAORA037452

MapMan bin: Coenzyme metabolism > iron-sulfur cluster assembly machinery > plastidial SUF system > assembly phase > SUF-SE sulfur transfer complex
Identifier: 7.11.1.1.2
Parent bin: Coenzyme metabolism > iron-sulfur cluster assembly machinery > plastidial SUF system > assembly phase
Child terms with annotated genes: Coenzyme metabolism > iron-sulfur cluster assembly machinery > plastidial SUF system > assembly phase > SUF-SE sulfur transfer complex > cysteine desulfurase component NFS2 (1); Coenzyme metabolism > iron-sulfur cluster assembly machinery > plastidial SUF system > assembly phase > SUF-SE sulfur transfer complex > cysteine desulfurase activator component SUF-E2/3 (1)
